Fatty acid oxidation in Enterococcus faecalis ERR1204022
Subsystem of AGORA2 Enterococcus faecalis ERR1204022, a genome-scale metabolic model of Enterococcus faecalis ERR1204022, version 2.01. It holds 3 reactions and 5 genes.

reaction | equation | compartment | EC | gene rule | PMID
ACCOAC: Acetyl Coenzyme A Carboxylase | Acetyl-CoA + ATP + Bicarbonate → ADP + H+ + Malonyl-CoA + phosphate | cytosol | 6.4.1.2 | ERR1204022.contigs.RAST.CDS.378 | -
MCOATA: Malonyl Coenzyme A-Acp Transacylase | acyl carrier protein + Malonyl-CoA ⇌ CoA + Malonyl-[acyl-carrier protein] | cytosol | 2.3.1.85 | ERR1204022.contigs.RAST.CDS.409 | -
ACOATA: Acetyl Coenzyme A Acp Transacylase | acyl carrier protein + Acetyl-CoA ⇌ Acetyl-ACP + CoA | cytosol | 2.3.1.38 | (ERR1204022.contigs.RAST.CDS.411 or ERR1204022.contigs.RAST.CDS.546) and ERR1204022.contigs.RAST.CDS.406 | -

Genes: ERR1204022.contigs.RAST.CDS.378, ERR1204022.contigs.RAST.CDS.411, ERR1204022.contigs.RAST.CDS.546, ERR1204022.contigs.RAST.CDS.406, ERR1204022.contigs.RAST.CDS.409